A KEGG organism pathway
Organism: Segniliparus rotundus (Prokaryotes > Bacteria > Actinomycetota > Segniliparus)
Genes are placed on KEGG's reference pathway by orthology. The organism may not use every step.

Reactions
- Propenoyl-CoA <=> 3-Hydroxypropionyl-CoA. 3-Hydroxypropionyl-CoA <=> Propenoyl-CoA + H2O (R03045, EC 4.2.1.17). Catalysed by enoyl-CoA hydratase: Srot_1373; 3-hydroxyacyl-CoA dehydrogenase / enoyl-CoA hydratase / 3-hydroxybutyryl-CoA epimerase: Srot_2536.
- 3-Oxopropanoate => Acetyl-CoA. 3-Oxopropanoate + CoA + NAD+ <=> Acetyl-CoA + CO2 + NADH + H+ (R00705, EC 1.2.1.18, 1.2.1.27). Catalysed by malonate-semialdehyde dehydrogenase (acetylating) / methylmalonate-semialdehyde dehydrogenase: Srot_0673.
- 3-Oxopropanoate => Acetyl-CoA. 3-Oxopropanoate + CoA + NADP+ <=> Acetyl-CoA + CO2 + NADPH + H+ (R00706, EC 1.2.1.18). Catalysed by malonate-semialdehyde dehydrogenase (acetylating) / methylmalonate-semialdehyde dehydrogenase: Srot_0673.
- beta-Alanine <=> 3-Oxopropanoate. beta-Alanine + 2-Oxoglutarate <=> 3-Oxopropanoate + L-Glutamate (R00908, EC 2.6.1.19, 2.6.1.55). Catalysed by 4-aminobutyrate aminotransferase / (S)-3-amino-2-methylpropionate transaminase / 5-aminovalerate transaminase: Srot_1335; taurine---2-oxoglutarate transaminase: Srot_1583.
- beta-Alanine => Pantothenate. ATP + (R)-Pantoate + beta-Alanine <=> AMP + Diphosphate + Pantothenate (R02473, EC 6.3.2.1). Catalysed by pantoate--beta-alanine ligase: Srot_0428.
- L-Aspartate => beta-Alanine. L-Aspartate <=> beta-Alanine + CO2 (R00489, EC 4.1.1.15). Catalysed by glutamate decarboxylase: Srot_0273.
- 5,6-Dihydrouracil <=> 3-Ureidopropionate. 5,6-Dihydrouracil + H2O <=> 3-Ureidopropionate (R02269, EC 3.5.2.2). Catalysed by dihydropyrimidinase: Srot_1578.
- 3-Ureidopropionate <=> beta-Alanine. 3-Ureidopropionate + H2O <=> beta-Alanine + CO2 + Ammonia (R00905, EC 3.5.1.6). Catalysed by beta-ureidopropionase / N-carbamoyl-L-amino-acid hydrolase: Srot_2484, Srot_2913.
- 3-Aminopropanal => beta-Alanine. 3-Aminopropanal + NAD+ + H2O <=> beta-Alanine + NADH + H+ (R00904, EC 1.2.1.3). Catalysed by aldehyde dehydrogenase (NAD+): Srot_1892.
- 4-Aminobutyraldehyde => 4-Aminobutanoate. 4-Aminobutyraldehyde + NAD+ + H2O <=> 4-Aminobutanoate + NADH + H+ (R02549, EC 1.2.1.3). Catalysed by aldehyde dehydrogenase (NAD+): Srot_1892.

Compounds on the reference map, across all species
Acetyl-CoA; L-Aspartate; Malonyl-CoA; beta-Alanine; Propanoyl-CoA; Uracil; L-Histidine; 3-Oxopropanoate; Spermidine; 4-Aminobutanoate; Malonate; Carnosine; 5,6-Dihydrouracil; 4-Aminobutyraldehyde; Spermine; Propynoate; Pantothenate; Propenoyl-CoA; 1,3-Diaminopropane; 3-Hydroxypropanoate; N-Acetyl-beta-alanine; beta-Alanyl-N(pi)-methyl-L-histidine; beta-Alanyl-CoA; 3-Ureidopropionate; D-4'-Phosphopantothenate; Quinolinate; beta-Alanyl-L-arginine; beta-Alanyl-L-lysine; 3-Aminopropanal; 3-Hydroxypropionyl-CoA; beta-Nitropropanoate; 3-Aminopropiononitrile

This pathway is beta-Alanine metabolism - Segniliparus rotundus.
KEGG pathway srt00410
Class: Metabolism > Metabolism of other amino acids

Related pathways
- Fatty acid biosynthesis; Pyrimidine metabolism; Alanine, aspartate and glutamate metabolism; Arginine and proline metabolism; Cyanoamino acid metabolism; Propanoate metabolism; Pantothenate and CoA biosynthesis
